Fatty acid synthesis in Streptomyces lividans TK24
Subsystem of Streptomyces lividans TK24 (jmcamza/biotech-strains-gems), a genome-scale metabolic model of Streptomyces lividans TK24. It holds 10 reactions and 2 genes.
The model file names no subsystems; reactions are grouped by the subsystem or pathway that their identifiers have in BiGG, VMH, KEGG or MetaCyc, so a group may be only a fragment of its pathway.

1. Fatty acid biosynthesis (n-C20:0)
   3 H+ + Malonyl-[acyl-carrier protein] + 2 NADPH + Octadecanoyl-ACP (n-C18:0ACP) => Acyl carrier protein + CO2 + H2O + 2 NADP+ + Eicosanoyl-ACP (n-C20:0)  (cytosol)

2. B-ketoacyl synthetase (Iso-C14:0), EC 2.3.1.41
   14 H+ + 5 Malonyl-CoA + 10 NADPH + Isobutyryl-CoA => 5 CO2 + 6 CoA + 4 H2O + 10 NADP+ + Fatty acid (Iso-C14:0)  (cytosol)
   Genes: WP_003973135.1 and WP_003975567.1

3. B-ketoacyl synthetase (Iso-C17:0), EC 2.3.1.41
   17 H+ + 6 Malonyl-CoA + 12 NADPH + Isovaleryl-CoA => 6 CO2 + 7 CoA + 5 H2O + 12 NADP+ + Fatty acid (Iso-C17:0)  (cytosol)
   Genes: WP_003973135.1 and WP_003975567.1

4. B-ketoacyl synthetase (Anteiso-C17:0), EC 2.3.1.41
   17 H+ + 6 Malonyl-CoA + 12 NADPH + 2-Methylbutanoyl-CoA => 6 CO2 + 7 CoA + 5 H2O + 12 NADP+ + Fatty acid (Anteiso-C17:0)  (cytosol)
   Genes: WP_003973135.1 and WP_003975567.1

5. B-ketoacyl synthetase (octadecanoate), EC 2.3.1.41
   Acetyl-CoA + 23 H+ + 8 Malonyl-CoA + 16 NADPH => 8 CO2 + 9 CoA + 7 H2O + 16 NADP+ + Octadecanoate (n-C18:0)  (cytosol)
   Genes: WP_003973135.1 and WP_003975567.1

6. B-ketoacyl synthetase (n-C18:1)
   Acetyl-CoA + 22 H+ + 8 Malonyl-CoA + 15 NADPH => 8 CO2 + 9 CoA + 7 H2O + 15 NADP+ + Octadecenoate (n-C18:1)  (cytosol)
   Genes: WP_003973135.1 and WP_003975567.1

7. B-ketoacyl synthetase (Iso-C15:0), EC 2.3.1.41
   14 H+ + 5 Malonyl-CoA + 10 NADPH + Isovaleryl-CoA => 5 CO2 + 6 CoA + 4 H2O + 10 NADP+ + Fatty acid (Iso-C15:0)  (cytosol)
   Genes: WP_003973135.1 and WP_003975567.1

8. B-ketoacyl synthetase (Anteiso-C15:0), EC 2.3.1.41
   14 H+ + 5 Malonyl-CoA + 10 NADPH + 2-Methylbutanoyl-CoA => 5 CO2 + 6 CoA + 4 H2O + 10 NADP+ + Fatty acid (Anteiso-C15:0)  (cytosol)
   Genes: WP_003973135.1 and WP_003975567.1

9. B-ketoacyl synthetase (Iso-C16:0), EC 2.3.1.41
   17 H+ + 6 Malonyl-CoA + 12 NADPH + Isobutyryl-CoA => 6 CO2 + 7 CoA + 5 H2O + 12 NADP+ + Fatty acid (iso-C16:0)  (cytosol)
   Genes: WP_003973135.1 and WP_003975567.1

10. B-ketoacyl synthetase (n-C16:1)
   Acetyl-CoA + 19 H+ + 7 Malonyl-CoA + 13 NADPH => 7 CO2 + 8 CoA + 6 H2O + Hexadecenoate (n-C16:1) + 13 NADP+  (cytosol)
   Genes: WP_003973135.1 and WP_003975567.1